Gut microbiome atlas model msp_1008: Aminoacyl-tRNA biosynthesis
Organism: unclassified ML615J-28 Tenericutes (metagenomic species pangenome msp_1008)
18 reactions.
The model file names no subsystems; reactions are grouped by the subsystem or pathway that their identifiers have in BiGG, VMH, KEGG or MetaCyc, so a group may be only a fragment of its pathway.

1. L-Tyrosine:tRNA(Tyr) ligase (AMP-forming), EC 6.1.1.1
   ATP + H+ + L-Tyrosine + tRNA(Tyr) -> PPi + AMP + L-Tyrosyl-tRNA(Tyr)  (cytosol)

2. L-Alanine:tRNA(Ala) ligase (AMP-forming), EC 6.1.1.7
   ATP + L-Alanine + H+ + tRNA(Ala) -> PPi + AMP + L-Alanyl-tRNA  (cytosol)

3. L-Arginine:tRNA(Arg) ligase (AMP-forming), EC 6.1.1.19
   ATP + L-Arginine + H+ + tRNA(Arg) -> PPi + AMP + L-Arginyl-tRNA  (cytosol)

4. L-Asparagine:tRNA(Asn) ligase (AMP-forming), EC 6.1.1.22
   ATP + H+ + L-Asparagine + tRNA(Asn) -> PPi + AMP + Asn-tRNA(Asn)  (cytosol)

5. L-Cysteine:tRNA(Cys) ligase (AMP-forming), EC 6.1.1.16
   ATP + H+ + L-Cysteine + tRNA(Cys) -> PPi + AMP + L-Cysteinyl-tRNA(Cys)  (cytosol)

6. L-Glutamine:tRNA(Gln) ligase (AMP-forming), EC 6.1.1.18
   ATP + L-Glutamine + H+ + tRNA(Gln) -> PPi + AMP + Gln-tRNA(Gln)  (cytosol)

7. Glycine:tRNA(Gly) ligase (AMP-forming), EC 6.1.1.14
   ATP + Glycine + H+ + tRNA(Gly) -> PPi + AMP + Glycyl-tRNA(Gly)  (cytosol)

8. L-Histidine:tRNA(His) ligase (AMP-forming), EC 6.1.1.21
   ATP + H+ + L-Histidine + tRNA(His) -> PPi + AMP + L-Histidyl-tRNA(His)  (cytosol)

9. L-Isoleucine:tRNA(Ile) ligase (AMP-forming), EC 6.1.1.5
   ATP + H+ + L-Isoleucine + tRNA(Ile) -> PPi + AMP + L-Isoleucyl-tRNA(Ile)  (cytosol)

10. L-Leucine:tRNA(Leu) ligase (AMP-forming), EC 6.1.1.4
   ATP + H+ + L-Leucine + tRNA(Leu) -> PPi + AMP + L-Leucyl-tRNA  (cytosol)

11. L-Methionine:tRNAMet ligase (AMP-forming), EC 6.1.1.10
   ATP + L-Methionine + H+ + tRNA(Met) -> PPi + AMP + L-Methionyl-tRNA  (cytosol)

12. L-Phenylalanine:tRNA(Ala) ligase (AMP-forming), EC 6.1.1.20
   ATP + L-Phenylalanine + H+ + tRNA(Phe) -> PPi + AMP + L-Phenylalanyl-tRNA(Phe)  (cytosol)

13. L-Proline:tRNA(Pro) ligase (AMP-forming), EC 6.1.1.15
   ATP + H+ + L-Proline + tRNA(Pro) -> PPi + AMP + L-Prolyl-tRNA(Pro)  (cytosol)

14. L-Serine:tRNA(Ser) ligase (AMP-forming), EC 6.1.1.11
   ATP + L-Serine + tRNA(Ser) -> PPi + AMP + L-Seryl-tRNA(Ser)  (cytosol)

15. L-Threonine:tRNA(Thr) ligase (AMP-forming), EC 6.1.1.3
   ATP + L-Threonine + tRNA(Thr) -> PPi + AMP + L-Threonyl-tRNA(Thr)  (cytosol)

16. L-Tryptophan -tRNA(Trp) ligase (AMP-forming), EC 6.1.1.2
   ATP + L-Tryptophan + H+ + tRNA(Trp) -> PPi + AMP + L-Tryptophanyl-tRNA(Trp)  (cytosol)

17. L-Valine:tRNAVal ligase (AMP-forming), EC 6.1.1.9
   ATP + H+ + L-Valine + tRNA(Val) -> PPi + AMP + L-Valyl-tRNA(Val)  (cytosol)

18. L-Aspartate:tRNA(Asp) ligase (AMP-forming), EC 6.1.1.12, 6.1.1.23
   ATP + L-Aspartate + H+ + tRNA(Asp) -> PPi + AMP + L-Aspartyl-tRNA(Asp)  (cytosol)